# Valine, leucine and isoleucine biosynthesis - Pullulanibacillus sp. KACC 23026
KEGG pathway puk00290
Organism: Pullulanibacillus sp. KACC 23026 (Prokaryotes > Bacteria > Bacilli > Pullulanibacillus)
Projected from a reference pathway through KEGG orthologs, so not all of it need apply to this organism.
Class: Metabolism > Amino acid metabolism

[Valine/isoleucine biosynthesis, pyruvate => valine / 2-oxobutanoate => isoleucine (module M00019, complete in this genome)]
1. Pyruvate => (S)-2-Acetolactate. (S)-2-Acetolactate + CO2 <=> 2 Pyruvate (R00226, EC 2.2.1.6). Catalysed by acetolactate synthase I/II/III large subunit: PU629_10250, ilvB (PU629_14835); acetolactate synthase I/III small subunit: ilvN (PU629_14830).
2. (S)-2-Acetolactate <=> 3-Hydroxy-3-methyl-2-oxobutanoic acid (R05071, EC 1.1.1.86). Catalysed by ketol-acid reductoisomerase: ilvC (PU629_14825).
3. 3-Hydroxy-3-methyl-2-oxobutanoic acid <=> (R)-2,3-Dihydroxy-3-methylbutanoate. (R)-2,3-Dihydroxy-3-methylbutanoate + NADP+ <=> 3-Hydroxy-3-methyl-2-oxobutanoic acid + NADPH + H+ (R04440, EC 1.1.1.86). Catalysed by ketol-acid reductoisomerase: ilvC.
- Alternative to steps 2-3: (S)-2-Acetolactate => (R)-2,3-Dihydroxy-3-methylbutanoate. (R)-2,3-Dihydroxy-3-methylbutanoate + NADP+ <=> (S)-2-Acetolactate + NADPH + H+ (R04439, EC 1.1.1.86). Catalysed by ketol-acid reductoisomerase: ilvC.
4. (R)-2,3-Dihydroxy-3-methylbutanoate => 3-Methyl-2-oxobutanoic acid. (R)-2,3-Dihydroxy-3-methylbutanoate <=> 3-Methyl-2-oxobutanoic acid + H2O (R04441, EC 4.2.1.9). Catalysed by dihydroxy-acid dehydratase: ilvD (PU629_14840).
5. 3-Methyl-2-oxobutanoic acid => L-Valine. L-Valine + 2-Oxoglutarate <=> 3-Methyl-2-oxobutanoic acid + L-Glutamate (R01214, EC 2.6.1.42). Catalysed by branched-chain amino acid aminotransferase: PU629_16920.
6. New starting compound: 2-Oxobutanoate => (S)-2-Aceto-2-hydroxybutanoate. Pyruvate + 2-Oxobutanoate <=> (S)-2-Aceto-2-hydroxybutanoate + CO2 (R08648, EC 2.2.1.6). Catalysed by acetolactate synthase I/II/III large subunit: PU629_10250, ilvB; acetolactate synthase I/III small subunit: ilvN.
7. (S)-2-Aceto-2-hydroxybutanoate <=> (R)-3-Hydroxy-3-methyl-2-oxopentanoate (R05069, EC 1.1.1.86). Catalysed by ketol-acid reductoisomerase: ilvC.
8. (R)-3-Hydroxy-3-methyl-2-oxopentanoate <=> (R)-2,3-Dihydroxy-3-methylpentanoate. (R)-2,3-Dihydroxy-3-methylpentanoate + NADP+ <=> (R)-3-Hydroxy-3-methyl-2-oxopentanoate + NADPH + H+ (R05068, EC 1.1.1.86). Catalysed by ketol-acid reductoisomerase: ilvC.
9. (R)-2,3-Dihydroxy-3-methylpentanoate => (S)-3-Methyl-2-oxopentanoic acid. (R)-2,3-Dihydroxy-3-methylpentanoate <=> (S)-3-Methyl-2-oxopentanoic acid + H2O (R05070, EC 4.2.1.9). Catalysed by dihydroxy-acid dehydratase: ilvD.
10. (S)-3-Methyl-2-oxopentanoic acid => L-Isoleucine. L-Isoleucine + 2-Oxoglutarate <=> (S)-3-Methyl-2-oxopentanoic acid + L-Glutamate (R02199, EC 2.6.1.42). Catalysed by branched-chain amino acid aminotransferase: PU629_16920.

[Leucine biosynthesis, 2-oxoisovalerate => 2-oxoisocaproate (module M00432, complete in this genome)]
1. 3-Methyl-2-oxobutanoic acid + Acetyl-CoA => alpha-Isopropylmalate. alpha-Isopropylmalate + CoA <=> Acetyl-CoA + 3-Methyl-2-oxobutanoic acid + H2O (R01213, EC 2.3.3.13). Catalysed by 2-isopropylmalate synthase: PU629_16835.
2. alpha-Isopropylmalate <=> (2R,3S)-3-Isopropylmalate. alpha-Isopropylmalate <=> 2-Isopropylmaleate + H2O (R03968, EC 4.2.1.33). Catalysed by 3-isopropylmalate/(R)-2-methylmalate dehydratase large subunit: leuC (PU629_14815); 3-isopropylmalate/(R)-2-methylmalate dehydratase small subunit: leuD (PU629_14810). Then: (2R,3S)-3-Isopropylmalate <=> 2-Isopropylmaleate + H2O (R04001, EC 4.2.1.33). Catalysed by 3-isopropylmalate/(R)-2-methylmalate dehydratase large subunit: leuC; 3-isopropylmalate/(R)-2-methylmalate dehydratase small subunit: leuD.
3. (2R,3S)-3-Isopropylmalate => 4-Methyl-2-oxopentanoate. (2R,3S)-3-Isopropylmalate + NAD+ <=> (2S)-2-Isopropyl-3-oxosuccinate + NADH + H+ (R04426, EC 1.1.1.85). Catalysed by 3-isopropylmalate dehydrogenase: leuB (PU629_14820). Then: 4-Methyl-2-oxopentanoate + CO2 <=> (2S)-2-Isopropyl-3-oxosuccinate (R01652). Non-enzymatic.

[Isoleucine biosynthesis, pyruvate => 2-oxobutanoate (module M00535, partly present)]
1. Pyruvate => (R)-2-Methylmalate. Reaction R07399. No gene is listed for this step.
2. (R)-2-Methylmalate => 2-Methylmaleate. (R)-2-Methylmalate <=> 2-Methylmaleate + H2O (R03896, EC 4.2.1.35). Catalysed by 3-isopropylmalate/(R)-2-methylmalate dehydratase large subunit: leuC; 3-isopropylmalate/(R)-2-methylmalate dehydratase small subunit: leuD.
3. 2-Methylmaleate => D-erythro-3-Methylmalate. 2-Methylmaleate + H2O <=> D-erythro-3-Methylmalate (R03898, EC 4.2.1.35). Catalysed by 3-isopropylmalate/(R)-2-methylmalate dehydratase large subunit: leuC; 3-isopropylmalate/(R)-2-methylmalate dehydratase small subunit: leuD.
4. D-erythro-3-Methylmalate => 2-Oxobutanoate. 2-Oxobutanoate + CO2 + NADH + H+ <=> D-erythro-3-Methylmalate + NAD+ (R00994, EC 1.1.1.85). Catalysed by 3-isopropylmalate dehydrogenase: leuB.

[Further reactions]
- L-Threonine => 2-Oxobutanoate. L-Threonine <=> 2-Oxobutanoate + Ammonia (R00996, EC 4.3.1.19). Catalysed by threonine dehydratase: ilvA (PU629_00980).
- 3-Methyl-2-oxobutanoic acid => L-Valine. L-Valine + H2O + NAD+ <=> 3-Methyl-2-oxobutanoic acid + Ammonia + NADH + H+ (R01434, EC 1.4.1.9). Catalysed by leucine dehydrogenase: bcd (PU629_08220).
- (S)-3-Methyl-2-oxopentanoic acid => L-Isoleucine. L-Isoleucine + NAD+ + H2O <=> (S)-3-Methyl-2-oxopentanoic acid + Ammonia + NADH + H+ (R02196, EC 1.4.1.9). Catalysed by leucine dehydrogenase: bcd.
- L-Leucine <=> 4-Methyl-2-oxopentanoate. L-Leucine + H2O + NAD+ <=> 4-Methyl-2-oxopentanoate + Ammonia + NADH + H+ (R01088, EC 1.4.1.9). Catalysed by leucine dehydrogenase: bcd.
- L-Leucine <=> 4-Methyl-2-oxopentanoate. L-Leucine + 2-Oxoglutarate <=> 4-Methyl-2-oxopentanoate + L-Glutamate (R01090, EC 2.6.1.42). Catalysed by branched-chain amino acid aminotransferase: PU629_16920.

[Modules complete in this genome]
- Valine/isoleucine biosynthesis, pyruvate => valine / 2-oxobutanoate => isoleucine (M00019)
- Isoleucine biosynthesis, threonine => 2-oxobutanoate => isoleucine (M00570)
- Leucine biosynthesis, 2-oxoisovalerate => 2-oxoisocaproate (M00432)
